Bv1_020990_cdhg targets
Beta vulgaris, PlantRegMap

Method: promoter scan with the factor's binding motif, no further support

Genes with the motif in their promoter (1332):
Bv1_000140_amqi, Bv1_000810_yurr, Bv1_001050_eaih, Bv1_001450_iiwe, Bv1_001700_ewhy, Bv1_002090_gcco, Bv1_002770_ezsd, Bv1_003580_zgio, Bv1_003590_hirn, Bv1_004110_eiyp, Bv1_004630_ttyz, Bv1_004970_kemp, Bv1_005010_qzjy, Bv1_005050_khhg, Bv1_006180_okio, Bv1_006190_tmni, Bv1_007040_cedm, Bv1_007520_tizu, Bv1_008380_hspf, Bv1_008491z34, Bv1_008820_agmt, Bv1_009270_xjna, Bv1_009390_drmw, Bv1_009870_kdtn, Bv1_010010_zqap,
Bv1_010200_snop, Bv1_010340_qtgu, Bv1_010370_ptdx, Bv1_010861z65, Bv1_011660_ooff, Bv1_011740_hsjw, Bv1_012130_kszk, Bv1_012341z109, Bv1_012871z130, Bv1_013050_khdm, Bv1_013510_eycp, Bv1_013520_mkik, Bv1_013560_wwyy, Bv1_013690_sufe, Bv1_014010_efox, Bv1_014171z198, Bv1_014670_fxcz, Bv1_014720_ctzw, Bv1_014920_skmi, Bv1_014980_kgiz, Bv1_015010_jfmx, Bv1_015050_aidr, Bv1_015060_myud, Bv1_015380_fzmi, Bv1_015530_npcq,
Bv1_015740_ntcg, Bv1_015920_ueem, Bv1_016200_coyt, Bv1_016380_xogh, Bv1_016410_ypmy, Bv1_017020_mroz, Bv1_017080_twmw, Bv1_017150_ofkj, Bv1_017530_kpnc, Bv1_017690_cwnx, Bv1_018790_ukrj, Bv1_019930_tifw, Bv1_020350_jdhh, Bv1_020810_tuyq, Bv1_020841z265, Bv1_021271z275, Bv1_022120_tsyq, Bv1_022471z306, Bv1_022681z311, Bv1_022700_dxas, Bv2_024420_irxs, Bv2_024461z327, Bv2_024900_sdhw, Bv2_025020_nret, Bv2_025030_okps,
Bv2_025220_duts, Bv2_027531z335, Bv2_027660_ihfg, Bv2_028350_oryw, Bv2_028810_rofi, Bv2_029060_xcko, Bv2_029070_agiz, Bv2_029270_rtgc, Bv2_029460_xgxs, Bv2_030091z345, Bv2_030660_xein, Bv2_031330_woxa, Bv2_031751z357, Bv2_032940_gyfk, Bv2_033560_jppn, Bv2_033780_dhpn, Bv2_034020_radc, Bv2_034060_fdks, Bv2_034881z378, Bv2_034891z379, Bv2_035030_ntud, Bv2_035041z381, Bv2_035650_mwez, Bv2_035670_ffno, Bv2_035800_yane,
Bv2_035840_czmp, Bv2_036100_xqwm, Bv2_036541z401, Bv2_036551z402, Bv2_036790_tinc, Bv2_036910_pgri, Bv2_036970_oquz, Bv2_037081z427, Bv2_037130_npit, Bv2_037150_nttr, Bv2_037390_jpps, Bv2_037410_xmwg, Bv2_037421z435, Bv2_037591z449, Bv2_037671z452, Bv2_037770_ueke, Bv2_037940_gdfe, Bv2_038001z465, Bv2_038030_ryrn, Bv2_038251z484, Bv2_038311z487, Bv2_038551z492, Bv2_039120_dscc, Bv2_039150_dmqz, Bv2_039211z507,
Bv2_039390_aygx, Bv2_039450_snjz, Bv2_039460_gsnf, Bv2_039701z531, Bv2_040010_irei, Bv2_040440_jgus, Bv2_040601z555, Bv2_040770_mxwz, Bv2_040870_yqct, Bv2_041440_ihyp, Bv2_041580_msrd, Bv2_041670_dmmn, Bv2_041881z581, Bv2_042720_jxsu, Bv2_042730_iwyh, Bv2_044920_xzgt, Bv2_045530_egci, Bv2_045851z608, Bv2_046211z621, Bv2_046460_jjuf, Bv2_046540_rejh, Bv2_046680_nqis, Bv2_046700_gdsp, Bv2_046781z642, Bv2_046981z652,
Bv2_047001z653, Bv2_047701z671, Bv3_048410_hfro, Bv3_048460_fzjm, Bv3_048600_ggio, Bv3_048710_ekeq, Bv3_048750_mzmn, Bv3_048820_czpy, Bv3_049440_necq, Bv3_049450_nsog, Bv3_049520_xzts, Bv3_050960_mwcd, Bv3_051080_ruqg, Bv3_053111z688, Bv3_053560_yhdc, Bv3_053660_mrxf, Bv3_054510_pnjh, Bv3_054691z696, Bv3_055640_pnsg, Bv3_055760_cqpd, Bv3_055800_agma, Bv3_056470_akqt, Bv3_056610_hghs, Bv3_057580_apog, Bv3_057750_kgww,
Bv3_057780_xsus, Bv3_058540_tqak, Bv3_058620_mscf, Bv3_058900_wddx, Bv3_059020_fpqp, Bv3_059260_jpdh, Bv3_059381z757, Bv3_060960_heso, Bv3_061560_ehgy, Bv3_062050_jtxr, Bv3_062140_mjja, Bv3_062220_etqx, Bv3_062221z798, Bv3_063000_uduc, Bv3_063610_kymh, Bv3_063890_dagn, Bv3_065010_faku, Bv3_065880_ayxe, Bv3_065890_nand, Bv3_066050_aotf, Bv3_066260_pfys, Bv3_066360_nfnn, Bv3_066660_tftt, Bv3_066800_cxeg, Bv3_067590_npqs,
Bv3_067640_kzqk, Bv3_067820_pugm, Bv3_067940_utei, Bv3_068151z849, Bv3_068650_fgmk, Bv3_068971z868, Bv3_068980_qhrm, Bv3_069601z891, Bv3_070001z904, Bv3_070200_ypps, Bv3_070491z928, Bv3_070520_rrgt, Bv4_070890_hqmw, Bv4_071090_wzrs, Bv4_071100_wjwr, Bv4_071190_daud, Bv4_071510_wmrx, Bv4_072940_cahr, Bv4_072950_szuu, Bv4_072960_qyow, Bv4_073110_kxds, Bv4_075030_shqh, Bv4_075100_fqjz, Bv4_075950_umwq, Bv4_076270_chzp,
Bv4_076290_hmfk, Bv4_076620_pgeo, Bv4_076640_ucnj, Bv4_077150_kugr, Bv4_077290_jnyh, Bv4_078200_giyh, Bv4_079130_wmon, Bv4_079320_gsmr, Bv4_079490_gwhy, Bv4_079610_ajsr, Bv4_080520_asfa, Bv4_081580_ttqy, Bv4_082600_pzko, Bv4_083050_dgeo, Bv4_084210_ngth, Bv4_084300_ckkx, Bv4_084710_sgke, Bv4_084830_mpeg, Bv4_084920_czsm, Bv4_084980_tyxm, Bv4_085110_rsrt, Bv4_085431z1053, Bv4_085481z1057, Bv4_085580_hsny, Bv4_085760_zuqz,
Bv4_086040_soto, Bv4_086431z1081, Bv4_086540_udpe, Bv4_086620_fwhw, Bv4_086920_iyrx, Bv4_086921z1109, Bv4_087271z1112, Bv4_087450_kerc, Bv4_089110_ypgz, Bv4_090170_aydt, Bv4_090491z1140, Bv4_090940_iuzt, Bv4_091360_cztr, Bv4_091930_uffm, Bv4_092690_gfgf, Bv4_093610_xiqu, Bv4_093880_ywrx, Bv4_094250_qaaj, Bv4_094251z1205, Bv4_094590_jftx, Bv4_094710_eijf, Bv4_094740_wpfg, Bv4_094800_etgk, Bv4_094950_nxzn, Bv4_095080_xigo,
Bv4_095311z1236, Bv4_095390_scnq, Bv4_095481z1245, Bv4_095740_fdse, Bv4_095850_rakf, Bv4_096051z1260, Bv4_096321z1273, Bv4_096621z1284, Bv4_096910_zefd, Bv4_097450_tnkp, Bv4_097521z1306, Bv5_098280_xpuu, Bv5_098400_xfou, Bv5_100080_ckzo, Bv5_100260_uugc, Bv5_100480_xcnx, Bv5_101060_ctfa, Bv5_102000_ztyn, Bv5_102010_gowd, Bv5_102420_sxsu, Bv5_102460_pgek, Bv5_103170_nahq, Bv5_103650_uidt, Bv5_103910_hqhp, Bv5_103970_omtj,
Bv5_104140_hfow, Bv5_105020_gnzi, Bv5_105720_xiyd, Bv5_105740_hmgn, Bv5_105760_fgzu, Bv5_105900_gjjr, Bv5_105950_zyde, Bv5_105990_mxxc, Bv5_106670_exoo, Bv5_107080_ytee, Bv5_107360_srki, Bv5_107470_gjcm, Bv5_107480_tgxq, Bv5_107791z1401, Bv5_107940_ohku, Bv5_108011z1410, Bv5_108011z1411, Bv5_108080_fmnw, Bv5_108120_rosy, Bv5_108310_xcqg, Bv5_108640_czuy, Bv5_108761z1425, Bv5_108850_zwnq, Bv5_108951z1432, Bv5_109480_rspd,
Bv5_109580_tdwz, Bv5_109701z1450, Bv5_109770_jcfd, Bv5_109881z1455, Bv5_109911z1458, Bv5_109950_htjp, Bv5_110231z1480, Bv5_110301z1485, Bv5_110390_amzh, Bv5_111240_wuqd, Bv5_111261z1522, Bv5_111280_woch, Bv5_111360_phni, Bv5_111361z1523, Bv5_111580_tfdo, Bv5_111810_yjhf, Bv5_112260_wgxw, Bv5_112450_ffqn, Bv5_112451z1570, Bv5_112590_xqdr, Bv5_113101z1602, Bv5_113161z1604, Bv5_113340_jfso, Bv5_113380_euwo, Bv5_113800_ofqd,
Bv5_114300_aonf, Bv5_114381z1623, Bv5_114960_icdk, Bv5_115001z1632, Bv5_115310_quse, Bv5_115960_kfyf, Bv5_116040_ksnk, Bv5_116140_oroo, Bv5_116420_qdug, Bv5_116651z1643, Bv5_117440_zkey, Bv5_117860_oncj, Bv5_118200_cnzu, Bv5_118210_gdmh, Bv5_119620_igxq, Bv5_120480_xdko, Bv5_120890_okgh, Bv5_121280_hnkw, Bv5_121770_gprg, Bv5_122050_fxpn, Bv5_123100_cqws, Bv5_123941z1683, Bv5_123970_qfpc, Bv5_124031z1691, Bv5_124040_uoqy,
Bv5_124100_qxxx, Bv5_124150_sffh, Bv5_124370_jkjf, Bv5_124610_jfkc, Bv5_125051z1723, Bv5_125251z1735, Bv5_125271z1739, Bv5_126210_qiqh, Bv5_126250_caza, Bv5_126290_nrqt, Bv5_126610_czwi, Bv5_126710_cmgk, Bv5_126940_dnrk, Bv5_127100_setf, Bv6_127570_zmtd, Bv6_127770_ydop, Bv6_127830_drfw, Bv6_128480_kgcj, Bv6_129060_qcmp, Bv6_129250_fkxg, Bv6_129400_oosy, Bv6_129410_ehiw, Bv6_129660_awud, Bv6_129880_fskg, Bv6_130020_tsht,
Bv6_130550_saor, Bv6_130580_xmzh, Bv6_131750_xutz, Bv6_132220_kras, Bv6_134170_yxpq, Bv6_134800_ifmu, Bv6_135401z1822, Bv6_135540_zzix, Bv6_135890_atqx, Bv6_135960_owhn, Bv6_136160_hkhg, Bv6_137080_rhus, Bv6_137820_xsok, Bv6_137891z1842, Bv6_138180_jtdc, Bv6_138680_diou, Bv6_139150_ytdd, Bv6_139490_ncgf, Bv6_139641z1875, Bv6_139651z1876, Bv6_139761z1882, Bv6_140020_zaad, Bv6_140450_soyf, Bv6_140461z1904, Bv6_141290_kznp,
Bv6_141450_hhwj, Bv6_141640_iauq, Bv6_141691z1936, Bv6_142050_nhat, Bv6_142200_hpfx, Bv6_142250_anio, Bv6_142360_doog, Bv6_142410_ckru, Bv6_142420_thrp, Bv6_142450_tnrp, Bv6_142491z1974, Bv6_142900_zfwi, Bv6_143040_jady, Bv6_143440_gkuu, Bv6_143770_yjho, Bv6_143901z2030, Bv6_143910_tidr, Bv6_144200_ujdk, Bv6_144211z2049, Bv6_144520_ezuw, Bv6_144530_hpwi, Bv6_144730_qgsa, Bv6_144880_igry, Bv6_144980_fnkk, Bv6_145110_fnhu,
Bv6_145231z2089, Bv6_145240_txwg, Bv6_145360_aeay, Bv6_145620_fzps, Bv6_145790_mfzu, Bv6_145840_rdgp, Bv6_146221z2130, Bv6_146510_ossn, Bv6_146650_gjck, Bv6_146691z2138, Bv6_147230_nfqu, Bv6_147460_qofw, Bv6_147981z2167, Bv6_148330_zttr, Bv6_148360_skyq, Bv6_148441z2174, Bv6_149240_ffiw, Bv6_149390_fntn, Bv6_149410_dzyz, Bv6_149430_khkg, Bv6_149440_sapq, Bv6_150020_jzsr, Bv6_151540_mpwh, Bv6_151730_wcto, Bv6_151780_hutn,
Bv6_151790_epnc, Bv6_152881z2200, Bv6_153200_hyqn, Bv6_153400_ksoe, Bv6_153480_ahsh, Bv6_153590_qacq, Bv6_154700_darf, Bv6_155540_iaxm, Bv6_155900_kjee, Bv6_155901z2231, Bv6_156411z2259, Bv7_156610_uuer, Bv7_156750_mxym, Bv7_158750_cfxs, Bv7_159060_siqt, Bv7_159620_nhfq, Bv7_159810_qfye, Bv7_160020_srar, Bv7_160480_rsza, Bv7_160520_swkk, Bv7_160550_xdnt, Bv7_160630_wyjw, Bv7_160780_pxfd, Bv7_161151z2314, Bv7_161550_ouig,
Bv7_161770_eqms, Bv7_161990_zhtx, Bv7_162510_qxny, Bv7_163010_zxno, Bv7_163331z2363, Bv7_163450_pefx, Bv7_163540_anum, Bv7_163550_hytx, Bv7_163590_sjdr, Bv7_163800_ayga, Bv7_163841z2384, Bv7_163900_wodc, Bv7_164150_rkin, Bv7_164160_fyda, Bv7_164180_taff, Bv7_164260_ojan, Bv7_164271z2408, Bv7_164691z2434, Bv7_164740_ztjd, Bv7_165181z2460, Bv7_165310_cxmo, Bv7_165420_skdd, Bv7_165450_qufh, Bv7_165601z2473, Bv7_165620_ijii,
Bv7_165621z2474, Bv7_165670_jeax, Bv7_165671z2479, Bv7_165761z2482, Bv7_165910_qxij, Bv7_166030_ihkw, Bv7_166151z2502, Bv7_166170_dqsk, Bv7_166251z2508, Bv7_166310_uusq, Bv7_166500_mekf, Bv7_167300_gthy, Bv7_167400_gtyj, Bv7_167640_tjjd, Bv7_167860_tkru, Bv7_168261z2569, Bv7_168411z2573, Bv7_168990_tudm, Bv7_169680_ipgy, Bv7_169980_egjd, Bv7_170200_zfta, Bv7_170360_zgza, Bv7_170470_eztu, Bv7_170590_mqop, Bv7_170880_zsuo,
Bv7_171070_ynza, Bv7_171270_mgfh, Bv7_171310_xeyc, Bv7_171920_nkcu, Bv7_172350_uupo, Bv7_172410_wkeg, Bv7_172620_qeoa, Bv7_172910_myap, Bv7_173200_zcez, Bv7_173930_nmpy, Bv7_175530_wdfq, Bv7_176100_okef, Bv7_176110_dgyp, Bv7_177050_pmzt, Bv7_177410_yzjh, Bv7_177470_xdou, Bv7_177611z2639, Bv7_178160_maqt, Bv7_178351z2646, Bv7_179250_rkam, Bv7_179650_xmrk, Bv7_179930_dsnk, Bv7_179951z2675, Bv7_180111z2681, Bv7_180361z2684,
Bv7_180400_mhwt, Bv7_180491z2689, Bv7_180491z2690, Bv8_181320_skus, Bv8_181690_ierx, Bv8_181850_ghzj, Bv8_181930_xzjt, Bv8_182410_opag, Bv8_184050_qfsi, Bv8_184080_grdn, Bv8_184170_yijw, Bv8_184310_dmiu, Bv8_184421z2720, Bv8_184590_iutu, Bv8_185350_coot, Bv8_185360_aafo, Bv8_185430_exsc, Bv8_185481z2731, Bv8_186360_okkj, Bv8_186620_yjjc, Bv8_186851z2748, Bv8_187060_csqg, Bv8_187120_yjce, Bv8_187561z2780, Bv8_187581z2782,
Bv8_187621z2785, Bv8_187631z2790, Bv8_187740_rraa, Bv8_187830_kwfk, Bv8_187941z2806, Bv8_188010_ypde, Bv8_188230_enxx, Bv8_188330_dgxr, Bv8_188421z2831, Bv8_188560_unzu, Bv8_188680_ihts, Bv8_188870_wnud, Bv8_188881z2851, Bv8_189160_jhqh, Bv8_189240_saje, Bv8_189720_opmr, Bv8_190300_dugp, Bv8_190331z2902, Bv8_190421z2906, Bv8_190710_qkzy, Bv8_190740_cgzn, Bv8_191320_wyfa, Bv8_191340_aaqn, Bv8_191751z2915, Bv8_192671z2921,
Bv8_193240_qcgw, Bv8_193400_amox, Bv8_193790_xrnh, Bv8_194370_xaed, Bv8_195460_wiip, Bv8_196300_qtoy, Bv8_196540_tgwd, Bv8_196550_kziz, Bv8_196730_uzpt, Bv8_197360_smmk, Bv8_198200_ajgc, Bv8_198830_apzz, Bv8_198860_ncni, Bv8_199480_hepe, Bv8_199500_unnr, Bv8_199630_onwg, Bv8_199790_stmg, Bv8_200240_opoe, Bv8_200550_susx, Bv8_200710_rjek, Bv8_200780_mszu, Bv8_200901z2970, Bv8_201000_ixxd, Bv8_201011z2975, Bv8_201200_fgfn,
Bv8_201660_fhrj, Bv8_201840_ymmk, Bv8_201880_wqtc, Bv8_201890_jwdi, Bv8_202080_ajdf, Bv9_202890_qter, Bv9_202990_tznf, Bv9_203581z3020, Bv9_203780_cfeg, Bv9_203810_pcsz, Bv9_203831z3022, Bv9_203940_kgsm, Bv9_204650_yjsf, Bv9_204851z3034, Bv9_204940_assn, Bv9_205230_uggx, Bv9_205570_xpky, Bv9_205730_ysux, Bv9_205880_qpgc, Bv9_205950_eijr, Bv9_206230_eusy, Bv9_206330_dkhx, Bv9_206440_zcii, Bv9_207251z3099, Bv9_207691z3127,
Bv9_207850_itne, Bv9_207891z3133, Bv9_207911z3137, Bv9_207950_ixem, Bv9_208051z3141, Bv9_208210_tpoy, Bv9_208370_cpuq, Bv9_208391z3160, Bv9_208760_jkty, Bv9_209151z3191, Bv9_209330_wtoq, Bv9_209830_oycp, Bv9_209840_yfmj, Bv9_209951z3213, Bv9_210081z3220, Bv9_210160_hrhf, Bv9_210500_nxpz, Bv9_211040_kcos, Bv9_211791z3263, Bv9_211801z3264, Bv9_212421z3279, Bv9_212840_tnos, Bv9_212990_hwxq, Bv9_213190_uifq, Bv9_213281z3290,
Bv9_213490_rzuk, Bv9_213611z3297, Bv9_214350_towm, Bv9_214630_fnpa, Bv9_215330_jixx, Bv9_216310_cxdm, Bv9_216340_mnpm, Bv9_216360_cspr, Bv9_218880_nwou, Bv9_220070_kxjj, Bv9_220650_jyxf, Bv9_220730_ohkq, Bv9_221570_oncs, Bv9_221680_ffqx, Bv9_223500_xwyg, Bv9_223730_rrzz, Bv9_224260_paaa, Bv9_224930_sioc, Bv9_225060_ggcd, Bv9_225171z3351, Bv9_225460_idxc, Bv9_225680_tdgp, Bv_000150_ysof, Bv_000360_jwdx, Bv_000630_zpzr,
Bv_000730_iyjw, Bv_000740_catk, Bv_000980_ejkk, Bv_001481z37, Bv_001490_yywz, Bv_001491z40, Bv_001531z42, Bv_001831z51, Bv_002110_zisn, Bv_002320_jzqw, Bv_002470_zske, Bv_002760_srcg, Bv_003170_ugrw, Bv_003240_ttcu, Bv_003580_ixrj, Bv_003650_hdmc, Bv_004310_eiqd, Bv_004330_qxaa, Bv_004440_xdnd, Bv_005030_tfku, Bv_005040_cxok, Bv_005410_fxpm, Bv_005440_mdgf, Bv_005511z167, Bv_005680_ikut,
Bv_005720_neoc, Bv_005860_ojsx, Bv_005940_ezms, Bv_005951z186, Bv_006290_kpfu, Bv_006300_zicc, Bv_006311z197, Bv_006690_odwx, Bv_007131z217, Bv_007760_erjc, Bv_007940_niqc, Bv_008150_pfms, Bv_009090_mqen, Bv_009451z292, Bv_009590_sgzc, Bv_009831z301, Bv_010320_guik, Bv_010970_wqmx, Bv_011070_qnct, Bv_011080_rgnn, Bv_011160_itai, Bv_011180_iuif, Bv_011691z359, Bv_011950_rigg, Bv_011960_hdxc,
Bv_012840_kuuo, Bv_012870_ukqg, Bv_013191z409, Bv_013221z411, Bv_013230_ipnz, Bv_013361z417, Bv_013441z422, Bv_013710_pyxr, Bv_013781z432, Bv_013791z433, Bv_013890_qozt, Bv_014861z493, Bv_015140_pxco, Bv_015281z517, Bv_015510_eqih, Bv_015511z527, Bv_015660_jpmx, Bv_015800_crtc, Bv_015971z554, Bv_016060_zqnj, Bv_016181z565, Bv_016201z566, Bv_016431z595, Bv_016441z604, Bv_016641z638,
Bv_016781z658, Bv_016861z675, Bv_016911z680, Bv_017181z721, Bv_017271z738, Bv_017271z740, Bv_017491z782, Bv_017521z787, Bv_017691z830, Bv_017700_nsjh, Bv_017760_tidh, Bv_017770_hcfs, Bv_017791z856, Bv_017810_grgr, Bv_017821z857, Bv_017930_nuyk, Bv_017961z865, Bv_018120_swcg, Bv_018381z948, Bv_018510_uuhw, Bv_018831z1010, Bv_018850_mtdu, Bv_019011z1052, Bv_019190_temg, Bv_019221z1103,
Bv_019281z1122, Bv_019341z1136, Bv_019360_txwn, Bv_019391z1157, Bv_019461z1181, Bv_019511z1193, Bv_019571z1213, Bv_019581z1218, Bv_019601z1222, Bv_019671z1230, Bv_019671z1231, Bv_019711z1242, Bv_019711z1250, Bv_019731z1255, Bv_019740_huxo, Bv_019750_fzzy, Bv_020011z1301, Bv_020011z1302, Bv_020141z1311, Bv_020340_afno, Bv_020460_mtjp, Bv_020471z1359, Bv_020480_jojn, Bv_020560_uxgq, Bv_020581z1381,
Bv_020590_hmpw, Bv_020750_zoct, Bv_020751z1408, Bv_020941z1438, Bv_020961z1444, Bv_020990_spao, Bv_021001z1457, Bv_021071z1461, Bv_021090_mhjc, Bv_021120_jpck, Bv_021151z1471, Bv_021191z1484, Bv_021461z1520, Bv_021471z1522, Bv_021541z1539, Bv_021570_saep, Bv_021591z1555, Bv_021651z1570, Bv_021651z1572, Bv_021701z1581, Bv_021710_yodd, Bv_021781z1589, Bv_021981z1625, Bv_022031z1634, Bv_022081z1649,
Bv_022101z1653, Bv_022131z1659, Bv_022131z1660, Bv_022131z1664, Bv_022241z1691, Bv_022250_styd, Bv_022270_xqwj, Bv_022280_hgre, Bv_022421z1732, Bv_022421z1733, Bv_022661z1774, Bv_022730_rezd, Bv_022751z1785, Bv_022821z1803, Bv_022891z1819, Bv_023071z1849, Bv_023231z1893, Bv_023420_rhkd, Bv_023451z1945, Bv_023480_kzzr, Bv_023481z1959, Bv_024051z2051, Bv_024101z2059, Bv_024151z2071, Bv_024621z2140,
Bv_024641z2154, Bv_024741z2166, Bv_024770_ahsw, Bv_024861z2203, Bv_024861z2207, Bv_024901z2231, Bv_024920_jrpw, Bv_024950_mxkt, Bv_025051z2248, Bv_025141z2267, Bv_025301z2289, Bv_025321z2293, Bv_025641z2348, Bv_025671z2357, Bv_025700_dnxs, Bv_025740_xdin, Bv_025781z2385, Bv_025871z2407, Bv_025881z2419, Bv_025901z2427, Bv_025990_iata, Bv_026151z2483, Bv_026381z2513, Bv_026381z2514, Bv_026400_wsop,
Bv_026431z2522, Bv_026431z2538, Bv_026561z2569, Bv_026581z2577, Bv_026651z2590, Bv_026721z2612, Bv_026810_rxjz, Bv_026831z2636, Bv_026870_owmi, Bv_026871z2641, Bv_026871z2642, Bv_027001z2662, Bv_027030_tmdi, Bv_027031z2671, Bv_027161z2708, Bv_027201z2718, Bv_027210_urwx, Bv_027310_ihfi, Bv_027311z2734, Bv_027321z2741, Bv_027420_pzar, Bv_027421z2770, Bv_027431z2777, Bv_027510_fcfa, Bv_027541z2797,
Bv_027571z2806, Bv_027611z2818, Bv_027611z2819, Bv_027611z2820, Bv_027621z2823, Bv_027691z2840, Bv_027720_nkuk, Bv_027851z2860, Bv_027961z2871, Bv_028031z2883, Bv_028031z2885, Bv_028141z2920, Bv_028161z2930, Bv_028211z2938, Bv_028260_gyee, Bv_028451z2991, Bv_028451z2992, Bv_028551z3013, Bv_028571z3016, Bv_028640_cdyf, Bv_028671z3035, Bv_028701z3041, Bv_028721z3047, Bv_028721z3048, Bv_028811z3072,
Bv_028811z3082, Bv_028831z3086, Bv_028851z3106, Bv_028961z3125, Bv_029080_ozxt, Bv_029211z3185, Bv_029241z3195, Bv_029300_opur, Bv_029301z3209, Bv_029330_jpph, Bv_029401z3231, Bv_029401z3236, Bv_029441z3256, Bv_029501z3288, Bv_029591z3297, Bv_029661z3314, Bv_029701z3329, Bv_029851z3362, Bv_030020_wpmq, Bv_030040_ezfn, Bv_030041z3399, Bv_030060_ncsi, Bv_030111z3414, Bv_030331z3498, Bv_030381z3533,
Bv_030391z3534, Bv_030440_qjqd, Bv_030490_nztq, Bv_030520_tuxm, Bv_030610_ooza, Bv_030640_whpa, Bv_030661z3576, Bv_030741z3615, Bv_030830_faki, Bv_030841z3639, Bv_030861z3650, Bv_030861z3654, Bv_030880_hhcg, Bv_031060_tqrg, Bv_031091z3719, Bv_031141z3737, Bv_031191z3749, Bv_031350_jgit, Bv_031570_dwwz, Bv_031661z3859, Bv_031731z3892, Bv_031731z3894, Bv_031891z3937, Bv_031931z3942, Bv_032141z3981,
Bv_032161z3986, Bv_032171z3995, Bv_032181z4003, Bv_032211z4010, Bv_032271z4036, Bv_032451z4088, Bv_032500_ozuz, Bv_032560_gsot, Bv_032631z4154, Bv_032641z4164, Bv_032851z4242, Bv_032861z4249, Bv_032861z4259, Bv_032871z4260, Bv_032911z4265, Bv_032911z4267, Bv_032941z4280, Bv_032951z4287, Bv_033000_aczr, Bv_033001z4295, Bv_033061z4309, Bv_033111z4319, Bv_033151z4329, Bv_033151z4337, Bv_033151z4340,
Bv_033160_eodh, Bv_033191z4370, Bv_033191z4373, Bv_033250_xqfy, Bv_033340_gpfd, Bv_033341z4421, Bv_033381z4441, Bv_033471z4465, Bv_033550_wpxn, Bv_033570_oqzo, Bv_033671z4522, Bv_033701z4531, Bv_034051z4650, Bv_034060_pcuc, Bv_034301z4744, Bv_034321z4751, Bv_034351z4756, Bv_034370_uihw, Bv_034381z4764, Bv_034391z4771, Bv_034431z4778, Bv_034451z4786, Bv_034511z4812, Bv_034541z4814, Bv_034771z4868,
Bv_034811z4880, Bv_034871z4899, Bv_034881z4904, Bv_034881z4907, Bv_034901z4911, Bv_034901z4922, Bv_034901z4924, Bv_034951z4941, Bv_034961z4953, Bv_035001z4965, Bv_035041z4981, Bv_035041z4988, Bv_035041z4993, Bv_035041z4994, Bv_035091z5006, Bv_035121z5021, Bv_035161z5026, Bv_035201z5037, Bv_035301z5073, Bv_035481z5126, Bv_035591z5158, Bv_035591z5159, Bv_035591z5167, Bv_035651z5200, Bv_035671z5201,
Bv_035741z5241, Bv_035801z5259, Bv_035821z5283, Bv_035861z5302, Bv_036081z5383, Bv_036121z5390, Bv_036151z5413, Bv_036171z5421, Bv_036201z5425, Bv_036201z5430, Bv_036231z5452, Bv_036261z5470, Bv_036261z5473, Bv_036271z5482, Bv_036341z5509, Bv_036440_iwcr, Bv_036451z5535, Bv_036491z5575, Bv_036511z5577, Bv_036571z5579, Bv_036581z5582, Bv_036581z5585, Bv_036640_twfi, Bv_036691z5629, Bv_036741z5655,
Bv_036761z5665, Bv_036781z5667, Bv_036791z5671, Bv_036841z5689, Bv_036880_ikxp, Bv_036881z5703, Bv_037021z5767, Bv_037041z5789, Bv_037071z5811, Bv_037091z5819, Bv_037101z5827, Bv_037160_kafz, Bv_037261z5877, Bv_037311z5892, Bv_037320_toig, Bv_037361z5915, Bv_037371z5926, Bv_037380_gpjr, Bv_037401z5947, Bv_037461z5982, Bv_037561z6021, Bv_037590_fezp, Bv_037601z6045, Bv_037660_mphm, Bv_037771z6096,
Bv_037811z6115, Bv_037891z6159, Bv_037921z6176, Bv_037921z6178, Bv_037931z6183, Bv_037941z6193, Bv_038011z6223, Bv_038041z6242, Bv_038121z6269, Bv_038170_ojzr, Bv_038251z6341, Bv_038251z6342, Bv_038310_fozp, Bv_038311z6370, Bv_038311z6373, Bv_038331z6397, Bv_038391z6408, Bv_038410_dmxk, Bv_038511z6468, Bv_038611z6509, Bv_038691z6527, Bv_038700_uxcg, Bv_038710_hszq, Bv_038731z6537, Bv_038861z6599,
Bv_038890_gmky, Bv_038900_iotz, Bv_038941z6651, Bv_039001z6666, Bv_039071z6697, Bv_039131z6742, Bv_039131z6743, Bv_039140_hhhx, Bv_039161z6748, Bv_039190_qfmh, Bv_039221z6771, Bv_039221z6773, Bv_039381z6831, Bv_039381z6837, Bv_039490_pomi, Bv_039501z6887, Bv_039511z6897, Bv_039611z6953, Bv_039641z6969, Bv_039651z6977, Bv_039681z7015, Bv_039701z7028, Bv_039741z7034, Bv_039751z7037, Bv_039751z7038,
Bv_039761z7045, Bv_039831z7075, Bv_039831z7079, Bv_039831z7081, Bv_039931z7114, Bv_039961z7126, Bv_039961z7130, Bv_039961z7139, Bv_039981z7151, Bv_039991z7163, Bv_039991z7172, Bv_040001z7173, Bv_040061z7194, Bv_040071z7200, Bv_040111z7205, Bv_040111z7207, Bv_040151z7226, Bv_040151z7236, Bv_040180_okxh, Bv_040181z7249, Bv_040181z7256, Bv_040200_sdrg, Bv_040211z7269, Bv_040261z7302, Bv_040271z7303,
Bv_040271z7310, Bv_040281z7324, Bv_040291z7330, Bv_040321z7338, Bv_040321z7341, Bv_040331z7346, Bv_040391z7370, Bv_040411z7385, Bv_040411z7386, Bv_040440_wwxm, Bv_040501z7442, Bv_040531z7457, Bv_040581z7469, Bv_040581z7471, Bv_040581z7473, Bv_040581z7486, Bv_040601z7496, Bv_040651z7514, Bv_040731z7551, Bv_040781z7584, Bv_040801z7597, Bv_040901z7640, Bv_040911z7649, Bv_040911z7651, Bv_040961z7658,
Bv_040971z7660, Bv_041001z7671, Bv_041001z7675, Bv_041041z7687, Bv_041061z7726, Bv_041061z7732, Bv_041061z7733, Bv_041081z7757, Bv_041090_hume, Bv_041120_cfei, Bv_041141z7787, Bv_041150_qhiq, Bv_041151z7801, Bv_041191z7812, Bv_041271z7840, Bv_041381z7897, Bv_041401z7917, Bv_041491z7959, Bv_041501z7964, Bv_041501z7971, Bv_041501z7975, Bv_041611z8040, Bv_041630_wkxk, Bv_041641z8060, Bv_041641z8061,
Bv_041651z8069, Bv_041661z8082, Bv_041661z8085, Bv_041691z8100, Bv_041730_dcnj, Bv_041741z8108, Bv_041821z8165, Bv_041821z8177, Bv_041851z8190, Bv_041851z8221, Bv_041911z8246, Bv_041911z8249, Bv_041971z8283, Bv_042011z8327, Bv_042051z8352, Bv_042051z8355, Bv_042061z8366, Bv_042061z8369, Bv_042071z8385, Bv_042161z8464, Bv_042191z8502, Bv_042201z8524, Bv_042221z8536, Bv_042221z8541, Bv_042291z8578,
Bv_042381z8633, Bv_042381z8634, Bv_042401z8641, Bv_042491z8720, Bv_042511z8753, Bv_042520_ctnq, Bv_042551z8778, Bv_042561z8786, Bv_042571z8796, Bv_042611z8819, Bv_042611z8820, Bv_042631z8847, Bv_042651z8858, Bv_042691z8893, Bv_042711z8911, Bv_042731z8935, Bv_042751z8950, Bv_042801z9004, Bv_042811z9007, Bv_042830_rhyc, Bv_042831z9010, Bv_042850_nioi, Bv_042870_xren, Bv_042871z9039, Bv_042881z9066,
Bv_042881z9078, Bv_042881z9079, Bv_042921z9111, Bv_042951z9130, Bv_043011z9202, Bv_043041z9235, Bv_043061z9251
